Target: Ints8
Organism: Mus musculus (translated from human by orthology)
Identifier: Q80V86
Protein name: Integrator complex subunit 8

Regulation collected from pathway and interaction resources:
1. Binding partners, no direction known: Ints5 [HINT, IntAct; PMID 33243860, 33548203, 33961781, 34762484, 36869814, 38570683]